Ubiquinone biosynthesis in Zymobacter palmae IAM14233

Genome GCF_003610015.1 (Gammaproteobacteria); 7 of 9 orthologous groups present.

- UbiC, Chorismate lyase (COG3161; EC 4.1.3.40): ZBT109_RS08570 (WP_051524161.1, 184 aa)
  chorismate = 4-hydroxybenzoate + pyruvate
- UbiA, 4-hydroxybenzoate polyprenyltransferase (COG0382; EC 2.5.1.39): ZBT109_RS00385 (WP_051523635.1, 292 aa)
  an all-trans-polyprenyl diphosphate + 4-hydroxybenzoate = a 4-hydroxy-3-(all-trans-polyprenyl)benzoate + diphosphate
- UbiD, 3-polyprenyl-4-hydroxybenzoate decarboxylase catalytic subunit (COG0043; EC 4.1.1.98): ZBT109_RS03575 (WP_027705265.1, 490 aa)
  a 4-hydroxy-3-(all-trans-polyprenyl)benzoate + H(+) = a 2-(all-trans-polyprenyl)phenol + CO2
- UbiX, 3-polyprenyl-4-hydroxybenzoate decarboxylase partner subunit (COG0163; EC 2.5.1.129): ZBT109_RS04790 (WP_038279441.1, 192 aa)
  dimethylallyl phosphate + FMNH2 = prenylated FMNH2 + phosphate
- UbiH, 2-polyprenyl-6-methoxyphenol hydroxylase (COG0654; EC 1.14.13.240): ZBT109_RS00800 (WP_027704482.1, 403 aa), ZBT109_RS00805 (WP_051523653.1, 423 aa), ZBT109_RS03615 (WP_051523836.1, 414 aa)
  a 2-(all-trans-polyprenyl)phenol + NADPH + O2 + H(+) = a 3-(all-trans-polyprenyl)benzene-1,2-diol + NADP(+) + H2O
- AarF, Probable protein kinase of UbiI (COG0661): ZBT109_RS03645 (WP_027705253.1, 539 aa)
- UbiG, 2-polyprenyl-6-hydroxyphenol methylase (COG2227; EC 2.1.1.222): ZBT109_RS07060 (WP_027705791.1, 242 aa), ZBT109_RS10955 (WP_027706213.1, 256 aa), ZBT109_RS12530 (WP_027705002.1, 294 aa)
  a 3-(all-trans-polyprenyl)benzene-1,2-diol + S-adenosyl-L-methionine = a 2-methoxy-6-(all-trans-polyprenyl)phenol + S-adenosyl-L-homocysteine + H(+)
Not found in this genome: COQ7 (COG2941), COQ4 (COG5031)
